L-methionine biosynthesis via de novo pathway in Pararhizobium antarcticum

Class: Amino-acid biosynthesis. Proteins placed by automatic annotation (unreviewed entries).

Sub-pathway: L-homocysteine from O-succinyl-L-homoserine
Step 1 of 1. Genes: metZ (AX760_08940, A0A657LY48)
  O-succinyl-L-homoserine + hydrogen sulfide = L-homocysteine + succinate [RHEA:27826]

Sub-pathway: L-homoserine from L-aspartate
Step 1 of 3: aspartate kinase (EC 2.7.2.4). Genes: AX760_23635 (A0A657LL48)
  L-aspartate + ATP = 4-phospho-L-aspartate + ADP [RHEA:23776]
Step 2 of 3: aspartate-semialdehyde dehydrogenase (EC 1.2.1.11). Genes: asd (AX760_06790, A0A657LLK7)
  L-aspartate 4-semialdehyde + phosphate + NADP(+) = 4-phospho-L-aspartate + NADPH + H(+) [RHEA:24284]

Sub-pathway: L-methionine from L-homocysteine (MetH route)
Step 1 of 1: methionine synthase (EC 2.1.1.13). Genes: AX760_24325 (A0A657LLW5)
  (6S)-5-methyl-5,6,7,8-tetrahydrofolate + L-homocysteine = (6S)-5,6,7,8-tetrahydrofolate + L-methionine [RHEA:11172]

Sub-pathway: O-acetyl-L-homoserine from L-homoserine
Step 1 of 1: homoserine O-acetyltransferase (EC 2.3.1.31). Genes: metAA (AX760_11925, A0A657LW18)
  L-homoserine + acetyl-CoA = O-acetyl-L-homoserine + CoA [RHEA:13701]

Not placed at a step:
Other members. Genes: AX760_08300 (A0A657LKX6)
